Protein glycosylation in Helicobacter brantae

Class: Protein modification. Proteins placed by automatic annotation (unreviewed entries).

Member: alpha-1,3-mannosyl-glycoprotein 2-beta-N-acetylglucosaminyltransferase (EC 2.4.1.101). Genes: CQA58_00605 (A0A3D8J3T2)
  N(4)-(alpha-D-Man-(1->3)-[alpha-D-Man-(1->3)-[alpha-D-Man-(1->6)]-alpha-D-Man-(1->6)]-beta-D-Man-(1->4)-beta-D-GlcNAc-(1->4)-beta-D-GlcNAc)-L-asparaginyl-[protein] (N-glucan mannose isomer 5A1,2) + UDP-N-acetyl-alpha-D-glucosamine = N(4)-{beta-D-GlcNAc-(1->2)-alpha-D-Man-(1->3)-[alpha-D-Man-(1->3)-[alpha-D-Man-(1->6)]-alpha-D-Man-(1->6)]-beta-D-Man-(1->4)-beta-D-GlcNAc-(1->4)-beta-D-GlcNAc}-L-asparaginyl-[protein] + UDP + H(+) [RHEA:11456]
